# Protein biosynthesis > ribosome biogenesis > small ribosomal subunit (SSU) > SSU proteome > component RPS2

Organism: Citrus clementina
Source: MapMan bin assignment (PLAZA 5.0)

Genes assigned to this bin (5):
- Ciclev10003471m.g
- Ciclev10013826m.g
- Ciclev10029866m.g
- Ciclev10030004m.g
- LOC18031953 (40S ribosomal protein S2-4)

Identifier: 17.1.3.1.2
Parent bin: Protein biosynthesis > ribosome biogenesis > small ribosomal subunit (SSU) > SSU proteome
